Organism: Abyssibacter profundi. Proteins placed by automatic annotation (unreviewed entries).

Sub-pathway: isocitrate from oxaloacetate
Step 1 of 2: citrate synthase (unknown stereospecificity) (EC 2.3.3.16); citrate (Si)-synthase (EC 2.3.3.1). Genes: gltA (DEH80_13255, A0A383XRD4)
  oxaloacetate + acetyl-CoA + H2O = citrate + CoA + H(+) [RHEA:16845]
Step 1 of 2: citrate synthase (unknown stereospecificity) (EC 2.3.3.16); citrate (Si)-synthase (EC 2.3.3.1); 2-methylcitrate synthase (EC 2.3.3.5). Genes: DEH80_08295 (A0A363ULF3)
  oxaloacetate + acetyl-CoA + H2O = citrate + CoA + H(+) [RHEA:16845]
  propanoyl-CoA + oxaloacetate + H2O = (2S,3S)-2-methylcitrate + CoA + H(+) [RHEA:23780]
Step 2 of 2: aconitate hydratase (EC 4.2.1.3). Genes: acnA (DEH80_05530, A0A363UN84)
  citrate = D-threo-isocitrate [RHEA:10336]

Sub-pathway: succinate from succinyl-CoA (ligase route)
Step 1 of 1: succinate--CoA ligase (ADP-forming) (EC 6.2.1.5); succinate--CoA ligase (GDP-forming) (EC 6.2.1.4). Genes: sucD (DEH80_00525, A0A363UQ84), sucC (DEH80_00530, A0A363UQC2)
  succinate + ATP + CoA = succinyl-CoA + ADP + phosphate [RHEA:17661]
  GTP + succinate + CoA = succinyl-CoA + GDP + phosphate [RHEA:22120]

Sub-pathway: fumarate from succinate (eukaryal route)
Step 1 of 1: succinate dehydrogenase (EC 1.3.5.1). Genes: DEH80_10670 (A0A363UKC9)
  a quinone + succinate = fumarate + a quinol [RHEA:40523]

Sub-pathway: (S)-malate from fumarate
Step 1 of 1: fumarate hydratase (EC 4.2.1.2). Genes: aspA (DEH80_02730, A0A363UQ01)
  (S)-malate = fumarate + H2O [RHEA:12460]

Not placed at a step:
Other members. Genes: sdhD (DEH80_10675, A0A363UKB8)

Pathway: tricarboxylic acid cycle (carbohydrate metabolism) in Abyssibacter profundi.
